Organism: Chloroflexus aggregans DSM 9485, genome GCF_000021945.1 (Chloroflexota); 32 of 33 orthologous groups of one pathway present.

- RplA, Ribosomal protein L1 (COG0081): CAGG_RS07305 (WP_015940239.1, 237 aa)
- RplB, Ribosomal protein L2 (COG0090): CAGG_RS15055 (WP_015941735.1, 274 aa)
- RplC, Ribosomal protein L3 (COG0087): CAGG_RS15070 (WP_015941738.1, 210 aa)
- RplD, Ribosomal protein L4 (COG0088): CAGG_RS15065 (WP_015941737.1, 222 aa)
- RplE, Ribosomal protein L5 (COG0094): CAGG_RS15010 (WP_015941726.1, 180 aa)
- RplF, Ribosomal protein L6P/L9E (COG0097): CAGG_RS14995 (WP_015941723.1, 187 aa)
- RplI, Ribosomal protein L9 (COG0359): CAGG_RS09940 (WP_015940749.1, 153 aa)
- RplJ, Ribosomal protein L10 (COG0244): CAGG_RS07300 (WP_015940238.1, 181 aa)
- RplK, Ribosomal protein L11 (COG0080): CAGG_RS07310 (WP_015940240.1, 141 aa)
- RplL, Ribosomal protein L7/L12 (COG0222): CAGG_RS07295 (WP_015940237.1, 132 aa)
- RplM, Ribosomal protein L13 (COG0102): CAGG_RS14925 (WP_015941710.1, 143 aa)
- RplN, Ribosomal protein L14 (COG0093): CAGG_RS15020 (WP_015941728.1, 122 aa)
- RplO, Ribosomal protein L15 (COG0200): CAGG_RS14975 (WP_015941719.1, 170 aa)
- RplP, Ribosomal protein L16/L10AE (COG0197): CAGG_RS15035 (WP_015941731.1, 151 aa)
- RplQ, Ribosomal protein L17 (COG0203): CAGG_RS14935 (WP_015941712.1, 116 aa)
- RplR, Ribosomal protein L18 (COG0256): CAGG_RS14990 (WP_015941722.1, 120 aa)
- RplS, Ribosomal protein L19 (COG0335): CAGG_RS11990 (WP_015941140.1, 116 aa)
- RplT, Ribosomal protein L20 (COG0292): CAGG_RS15705 (WP_015941867.1, 119 aa)
- RplU, Ribosomal protein L21 (COG0261): CAGG_RS15295 (WP_015941782.1, 103 aa)
- RplV, Ribosomal protein L22 (COG0091): CAGG_RS15045 (WP_015941733.1, 113 aa)
- RplW, Ribosomal protein L23 (COG0089): CAGG_RS15060 (WP_015941736.1, 94 aa)
- RplX, Ribosomal protein L24 (COG0198): CAGG_RS15015 (WP_015941727.1, 110 aa)
- RplY, Ribosomal protein L25 (general stress protein Ctc) (COG1825): CAGG_RS03330 (WP_012615974.1, 94 aa)
- RpmA, Ribosomal protein L27 (COG0211): CAGG_RS15300 (WP_015941783.1, 91 aa)
- RpmB, Ribosomal protein L28 (COG0227): CAGG_RS03005 (WP_012615915.1, 83 aa), CAGG_RS19785 (WP_015942320.1, 61 aa)
- RpmC, Ribosomal protein L29 (COG0255): CAGG_RS15030 (WP_015941730.1, 68 aa)
- RpmD, Ribosomal protein L30/L7E (COG1841): CAGG_RS14980 (WP_015941720.1, 65 aa)
- RpmE, Ribosomal protein L31 (COG0254): CAGG_RS15305 (WP_015941784.1, 99 aa)
- RpmF, Ribosomal protein L32 (COG0333): CAGG_RS19710 (WP_015941704.1, 61 aa)
- RpmG, Ribosomal protein L33 (COG0267): CAGG_RS16100 (WP_015941946.1, 54 aa)
- RpmH, Ribosomal protein L34 (COG0230): CAGG_RS19510 (WP_012616467.1, 57 aa)
- RpmJ, Ribosomal protein L36 (COG0257): CAGG_RS19715 (WP_012258254.1, 38 aa)
Not found in this genome: RpmI (COG0291)

Pathway or system: Ribosome 50S subunit.
